One subsystem of EMBL GEMs Erwinia iniecta B120, a genome-scale metabolic model of Erwinia iniecta B120: 3 reactions and 2 genes.
The model file names no subsystems; reactions are grouped by the subsystem or pathway that their identifiers have in BiGG, VMH, KEGG or MetaCyc, so a group may be only a fragment of its pathway.

- Cytidine + ITP -> CMP + H+ + IDP in the cytosol. ITP:cytidine 5'-phosphotransferase (EC 2.7.1.48), encoded by WP_052898505.1.
- H2O + UTP -> H+ + Phosphate + UDP in the cytosol. Nucleoside-triphosphatase (UTP) (EC 3.6.1.5), encoded by WP_052901382.1.
- ITP + Uridine -> H+ + IDP + UMP in the cytosol. Uridine kinase (ITP:Uridine) (EC 2.7.1.48), encoded by WP_052898505.1.

Subsystem: Pyrimidine metabolism